Organism: Actinomadura madurae. Proteins placed by automatic annotation (unreviewed entries).

Other members. Genes: SAMN04489713_11724 (A0A1I5STZ0), SAMN04489713_11994 (A0A1I5U922)

Pathway: L-phenylalanine degradation (amino-acid degradation) in Actinomadura madurae.
